A KEGG organism pathway
Organism: Capnocytophaga ochracea (Prokaryotes > Bacteria > Bacteroidota > Capnocytophaga)
Projected from a reference pathway through KEGG orthologs, so not all of it need apply to this organism.
Only part of this genome's gene assignments is listed here.

Genes
  Coch_1944: tRNA-uridine 2-sulfurtransferase [K00566; EC 2.8.1.13]
  Coch_0172: cysteine desulfurase [K04487; EC 2.8.1.7]

This pathway is Sulfur relay system - Capnocytophaga ochracea.
KEGG pathway coc04122
Class: Genetic Information Processing > Folding, sorting and degradation
